Siroheme biosynthesis in Cellulomonas gelida

Class: Porphyrin-containing compound metabolism. Proteins placed by automatic annotation (unreviewed entries).

Sub-pathway: sirohydrochlorin from precorrin-2
Step 1 of 1: precorrin-2 dehydrogenase (EC 1.3.1.76). Genes: CGE01nite_30390 (A0A4Y3KSE1)
  precorrin-2 + NAD(+) = sirohydrochlorin + NADH + 2 H(+) [RHEA:15613]
